RNA biosynthesis > DNA-dependent RNA polymerase (Pol) complexes > Pol IV catalytic components > subunit 2
Brassica rapa, MapMan bin assignment (PLAZA 5.0)

Identifier: 15.1.4.2
Parent bin: RNA biosynthesis > DNA-dependent RNA polymerase (Pol) complexes > Pol IV catalytic components

Genes assigned to this bin (1):
- BraA05t22003Z
